L-tryptophan biosynthesis in Aurantiacibacter zhengii

Class: Amino-acid biosynthesis. Proteins placed by automatic annotation (unreviewed entries).

Sub-pathway: L-tryptophan from chorismate
Step 1 of 5: anthranilate synthase (EC 4.1.3.27). Genes: trpE (D2V07_00445, A0A418NVY4)
  chorismate + L-glutamine = anthranilate + pyruvate + L-glutamate + H(+) [RHEA:21732]
Step 2 of 5: anthranilate phosphoribosyltransferase (EC 2.4.2.18). Genes: trpD (D2V07_00425, A0A418NVZ4)
  N-(5-phospho-beta-D-ribosyl)anthranilate + diphosphate = 5-phospho-alpha-D-ribose 1-diphosphate + anthranilate [RHEA:11768]
Step 3 of 5: phosphoribosylanthranilate isomerase (EC 5.3.1.24). Genes: trpF (D2V07_02300, A0A418NWT9)
  N-(5-phospho-beta-D-ribosyl)anthranilate = 1-(2-carboxyphenylamino)-1-deoxy-D-ribulose 5-phosphate [RHEA:21540]
Step 4 of 5: indole-3-glycerol-phosphate synthase (EC 4.1.1.48). Genes: trpC (D2V07_00420, A0A418NVY0)
  1-(2-carboxyphenylamino)-1-deoxy-D-ribulose 5-phosphate + H(+) = (1S,2R)-1-C-(indol-3-yl)glycerol 3-phosphate + CO2 + H2O [RHEA:23476]
Step 5 of 5: tryptophan synthase (EC 4.2.1.20). Genes: trpB (D2V07_02310, A0A418NWW3), trpA (D2V07_02320, A0A418NXS1)
  (1S,2R)-1-C-(indol-3-yl)glycerol 3-phosphate + L-serine = D-glyceraldehyde 3-phosphate + L-tryptophan + H2O [RHEA:10532]
